Tyrosine metabolism in Bacteroides faecis ERR1203949
Subsystem of AGORA2 Bacteroides faecis ERR1203949, a genome-scale metabolic model of Bacteroides faecis ERR1203949, version 2.01. It holds 3 reactions and 7 genes.

reaction | equation | compartment | EC | gene rule | PMID
prephenate dehydrogenase | NAD+ + Prephenate → 3-(4-hydroxyphenyl)pyruvate + CO2 + NADH | cytosol | 1.3.1.12 | ERR1203949.contigs.RAST.CDS.4909 | -
Tyrosine Transaminase | 2-Oxoglutarate + L-tyrosine ⇌ 3-(4-hydroxyphenyl)pyruvate + L-glutamate | cytosol | 2.6.1.1, 2.6.1.5, 2.6.1.57, 2.6.1.9 | (ERR1203949.contigs.RAST.CDS.3320 or ERR1203949.contigs.RAST.CDS.1710 or ERR1203949.contigs.RAST.CDS.1018 or ERR1203949.contigs.RAST.CDS.4911 or ERR1203949.contigs.RAST.CDS.42) or ERR1203949.contigs.RAST.CDS.4911 or (ERR1203949.contigs.RAST.CDS.3355 and unknown gene) | -
PrephenateNADP+ oxidoreductase(decarboxylating) | NADP+ + Prephenate → 3-(4-hydroxyphenyl)pyruvate + CO2 + NADPH | cytosol | 1.3.1.13 | ERR1203949.contigs.RAST.CDS.4909 | -